A KEGG organism pathway
Organism: Streptomyces caniscabiei (Prokaryotes > Bacteria > Actinomycetota > Streptomyces)
Projected from a reference pathway through KEGG orthologs, so not all of it need apply to this organism.

Reaction sequence 1:
Step 1: Propanoyl-CoA => (S)-Methylmalonyl-CoA. ATP + Propanoyl-CoA + HCO3- <=> ADP + Orthophosphate + (S)-Methylmalonyl-CoA (R01859, EC 6.4.1.3). Catalysed by propionyl-CoA carboxylase beta subunit: IHE65_38705; acetyl-CoA/propionyl-CoA/long-chain acyl-CoA carboxylase, biotin carboxylase, biotin carboxyl carrier protein: IHE65_16340; propionyl-CoA/long-chain acyl-CoA carboxylase carboxyl transferase subunit: IHE65_16315; acyl-CoA carboxylase epsilon subunit: IHE65_16320.
Step 2: (S)-Methylmalonyl-CoA <=> (R)-Methylmalonyl-CoA. (R)-Methylmalonyl-CoA <=> (S)-Methylmalonyl-CoA (R02765, EC 5.1.99.1). Catalysed by methylmalonyl-CoA/ethylmalonyl-CoA epimerase: mce (IHE65_13365).
Step 3: (R)-Methylmalonyl-CoA <=> Succinyl-CoA (R00833, EC 5.4.99.2). Catalysed by methylmalonyl-CoA mutase: IHE65_10605, scpA (IHE65_10610); methylmalonyl-CoA mutase, N-terminal domain: IHE65_16560.

Reaction sequence 2 (genes listed for only part of it):
Step 1: L-Leucine <=> 4-Methyl-2-oxopentanoate. L-Leucine + 2-Oxoglutarate <=> 4-Methyl-2-oxopentanoate + L-Glutamate (R01090, EC 2.6.1.42). Catalysed by branched-chain amino acid aminotransferase: IHE65_36780, IHE65_12600.
Step 2: 4-Methyl-2-oxopentanoate + Enzyme N6-(lipoyl)lysine => [Dihydrolipoyllysine-residue (2-methylpropanoyl)transferase] S-(3-methylbutanoyl)dihydrolipoyllysine. 4-Methyl-2-oxopentanoate + Thiamin diphosphate <=> 3-Methyl-1-hydroxybutyl-ThPP + CO2 (R07601, EC 1.2.4.4). Catalysed by 2-oxoisovalerate dehydrogenase E1 component subunit alpha: pdhA (IHE65_39020), pdhA (IHE65_22295), pdhA (IHE65_22365); 2-oxoisovalerate dehydrogenase E1 component subunit beta: IHE65_39025, IHE65_22290, IHE65_22360. Then: 3-Methyl-1-hydroxybutyl-ThPP + Enzyme N6-(lipoyl)lysine <=> [Dihydrolipoyllysine-residue (2-methylpropanoyl)transferase] S-(3-methylbutanoyl)dihydrolipoyllysine + Thiamin diphosphate (R07602, EC 1.2.4.4). Catalysed by 2-oxoisovalerate dehydrogenase E1 component subunit alpha: pdhA; 2-oxoisovalerate dehydrogenase E1 component subunit beta: IHE65_39025, IHE65_22290, IHE65_22360.
Step 3: [Dihydrolipoyllysine-residue (2-methylpropanoyl)transferase] S-(3-methylbutanoyl)dihydrolipoyllysine => 3-Methylbutanoyl-CoA + Enzyme N6-(dihydrolipoyl)lysine. 3-Methylbutanoyl-CoA + Enzyme N6-(dihydrolipoyl)lysine <=> CoA + [Dihydrolipoyllysine-residue (2-methylpropanoyl)transferase] S-(3-methylbutanoyl)dihydrolipoyllysine (R04097, EC 2.3.1.168). Catalysed by 2-oxoisovalerate dehydrogenase E2 component (dihydrolipoyl transacylase): IHE65_39030, IHE65_22285, IHE65_22355.
Step 4: Enzyme N6-(dihydrolipoyl)lysine => Enzyme N6-(lipoyl)lysine. Enzyme N6-(dihydrolipoyl)lysine + NAD+ <=> Enzyme N6-(lipoyl)lysine + NADH + H+ (R07618, EC 1.8.1.4). Catalysed by dihydrolipoyl dehydrogenase: lpdA (IHE65_32855), lpdA (IHE65_01460).
Step 5: From the product of step 3: 3-Methylbutanoyl-CoA => 3-Methylcrotonyl-CoA. 3-Methylbutanoyl-CoA + FAD <=> 3-Methylcrotonyl-CoA + FADH2 (R04095, EC 1.3.8.7). Catalysed by acyl-CoA dehydrogenase: IHE65_10650, IHE65_42450, IHE65_35890, IHE65_20295, IHE65_00990.
Step 6: 3-Methylcrotonyl-CoA => 3-Methylglutaconyl-CoA. ATP + 3-Methylcrotonyl-CoA + HCO3- <=> ADP + Orthophosphate + 3-Methylglutaconyl-CoA (R04138, EC 6.4.1.4). Catalysed by 3-methylcrotonyl-CoA carboxylase alpha subunit: IHE65_28480; 3-methylcrotonyl-CoA carboxylase beta subunit: IHE65_28485.
Step 7: 3-Methylglutaconyl-CoA <=> (S)-3-Hydroxy-3-methylglutaryl-CoA. Reaction R02085. No gene is listed for this step.
Step 8: (S)-3-Hydroxy-3-methylglutaryl-CoA => Acetoacetate. (S)-3-Hydroxy-3-methylglutaryl-CoA <=> Acetyl-CoA + Acetoacetate (R01360, EC 4.1.3.4). Catalysed by hydroxymethylglutaryl-CoA lyase: IHE65_28475.

Further reactions:
  3-Methyl-2-oxobutanoic acid + Thiamin diphosphate => 2-Methyl-1-hydroxypropyl-ThPP. 3-Methyl-2-oxobutanoic acid + Thiamin diphosphate <=> 2-Methyl-1-hydroxypropyl-ThPP + CO2 (R07599, EC 1.2.4.4). Catalysed by 2-oxoisovalerate dehydrogenase E1 component subunit alpha: pdhA; 2-oxoisovalerate dehydrogenase E1 component subunit beta: IHE65_39025, IHE65_22290, IHE65_22360.
  2-Methyl-1-hydroxypropyl-ThPP + Enzyme N6-(lipoyl)lysine <=> [Dihydrolipoyllysine-residue (2-methylpropanoyl)transferase] S-(2-methylpropanoyl)dihydrolipoyllysine + Thiamin diphosphate (R07600, EC 1.2.4.4). Catalysed by 2-oxoisovalerate dehydrogenase E1 component subunit alpha: pdhA; 2-oxoisovalerate dehydrogenase E1 component subunit beta: IHE65_39025, IHE65_22290, IHE65_22360.
  (S)-3-Methyl-2-oxopentanoic acid + Thiamin diphosphate => 2-Methyl-1-hydroxybutyl-ThPP. (S)-3-Methyl-2-oxopentanoic acid + Thiamin diphosphate <=> 2-Methyl-1-hydroxybutyl-ThPP + CO2 (R07603, EC 1.2.4.4). Catalysed by 2-oxoisovalerate dehydrogenase E1 component subunit alpha: pdhA; 2-oxoisovalerate dehydrogenase E1 component subunit beta: IHE65_39025, IHE65_22290, IHE65_22360.
  Enzyme N6-(lipoyl)lysine + 2-Methyl-1-hydroxybutyl-ThPP => [Dihydrolipoyllysine-residue (2-methylpropanoyl)transferase] S-(2-methylbutanoyl)dihydrolipoyllysine + Thiamin diphosphate. 2-Methyl-1-hydroxybutyl-ThPP + Enzyme N6-(lipoyl)lysine <=> [Dihydrolipoyllysine-residue (2-methylpropanoyl)transferase] S-(2-methylbutanoyl)dihydrolipoyllysine + Thiamin diphosphate (R07604, EC 1.2.4.4). Catalysed by 2-oxoisovalerate dehydrogenase E1 component subunit alpha: pdhA; 2-oxoisovalerate dehydrogenase E1 component subunit beta: IHE65_39025, IHE65_22290, IHE65_22360.
  [Dihydrolipoyllysine-residue (2-methylpropanoyl)transferase] S-(2-methylbutanoyl)dihydrolipoyllysine => (S)-2-Methylbutanoyl-CoA + Enzyme N6-(dihydrolipoyl)lysine. (S)-2-Methylbutanoyl-CoA + Enzyme N6-(dihydrolipoyl)lysine <=> CoA + [Dihydrolipoyllysine-residue (2-methylpropanoyl)transferase] S-(2-methylbutanoyl)dihydrolipoyllysine (R03174, EC 2.3.1.168). Catalysed by 2-oxoisovalerate dehydrogenase E2 component (dihydrolipoyl transacylase): IHE65_39030, IHE65_22285, IHE65_22355.
  (S)-2-Methylbutanoyl-CoA => 2-Methylbut-2-enoyl-CoA. (S)-2-Methylbutanoyl-CoA + Acceptor <=> 2-Methylbut-2-enoyl-CoA + Reduced acceptor (R03172, EC 1.3.8.5, 1.3.8.7). Catalysed by acyl-CoA dehydrogenase: IHE65_10650, IHE65_42450, IHE65_35890, IHE65_20295, IHE65_00990; short-chain 2-methylacyl-CoA dehydrogenase: IHE65_28470.
  2-Methylbut-2-enoyl-CoA => (2S,3S)-3-Hydroxy-2-methylbutanoyl-CoA. (2S,3S)-3-Hydroxy-2-methylbutanoyl-CoA <=> 2-Methylbut-2-enoyl-CoA + H2O (R04204, EC 4.2.1.17). Catalysed by enoyl-CoA hydratase: IHE65_13070; 3-hydroxyacyl-CoA dehydrogenase / enoyl-CoA hydratase / 3-hydroxybutyryl-CoA epimerase: IHE65_05865.
  (2S,3S)-3-Hydroxy-2-methylbutanoyl-CoA <=> 2-Methylacetoacetyl-CoA. (2S,3S)-3-Hydroxy-2-methylbutanoyl-CoA + NAD+ <=> 2-Methylacetoacetyl-CoA + NADH + H+ (R04203, EC 1.1.1.35). Catalysed by 3-hydroxyacyl-CoA dehydrogenase / enoyl-CoA hydratase / 3-hydroxybutyryl-CoA epimerase: IHE65_05865.
  2-Methylacetoacetyl-CoA => Propanoyl-CoA + Acetyl-CoA. Propanoyl-CoA + Acetyl-CoA <=> CoA + 2-Methylacetoacetyl-CoA (R00927, EC 2.3.1.16). Catalysed by acetyl-CoA acyltransferase: IHE65_10355, IHE65_37905.
  Acetyl-CoA <=> Acetoacetyl-CoA. 2 Acetyl-CoA <=> CoA + Acetoacetyl-CoA (R00238, EC 2.3.1.16, 2.3.1.9). Catalysed by acetyl-CoA C-acetyltransferase: IHE65_26870, IHE65_31790, IHE65_42695, IHE65_13360, IHE65_33720, IHE65_01145, IHE65_05870; acetyl-CoA acyltransferase: IHE65_10355, IHE65_37905.
  [Dihydrolipoyllysine-residue (2-methylpropanoyl)transferase] S-(2-methylpropanoyl)dihydrolipoyllysine => 2-Methylpropanoyl-CoA + Enzyme N6-(dihydrolipoyl)lysine. 2-Methylpropanoyl-CoA + Enzyme N6-(dihydrolipoyl)lysine <=> CoA + [Dihydrolipoyllysine-residue (2-methylpropanoyl)transferase] S-(2-methylpropanoyl)dihydrolipoyllysine (R02662, EC 2.3.1.168). Catalysed by 2-oxoisovalerate dehydrogenase E2 component (dihydrolipoyl transacylase): IHE65_39030, IHE65_22285, IHE65_22355.
  2-Methylpropanoyl-CoA => 2-Methylprop-2-enoyl-CoA. 2-Methylpropanoyl-CoA + Acceptor <=> 2-Methylprop-2-enoyl-CoA + Reduced acceptor (R02661, EC 1.3.8.5, 1.3.8.7). Catalysed by acyl-CoA dehydrogenase: IHE65_10650, IHE65_42450, IHE65_35890, IHE65_20295, IHE65_00990; short-chain 2-methylacyl-CoA dehydrogenase: IHE65_28470.
  2-Methylprop-2-enoyl-CoA => (S)-3-Hydroxyisobutyryl-CoA. 2-Methylprop-2-enoyl-CoA + H2O <=> (S)-3-Hydroxyisobutyryl-CoA (R04224, EC 4.2.1.17). Catalysed by enoyl-CoA hydratase: IHE65_13070; 3-hydroxyacyl-CoA dehydrogenase / enoyl-CoA hydratase / 3-hydroxybutyryl-CoA epimerase: IHE65_05865.
  (S)-3-Hydroxyisobutyrate <=> (S)-Methylmalonate semialdehyde. (S)-3-Hydroxyisobutyrate + NAD+ <=> (S)-Methylmalonate semialdehyde + NADH + H+ (R05066, EC 1.1.1.31). Catalysed by 3-hydroxyisobutyrate dehydrogenase: IHE65_23315.
  (S)-Methylmalonate semialdehyde => Methylmalonate. (S)-Methylmalonate semialdehyde + NAD+ + H2O <=> Methylmalonate + NADH + H+ (R03869, EC 1.2.1.3). Catalysed by aldehyde dehydrogenase (NAD+): IHE65_31875, IHE65_35795, IHE65_19125, IHE65_16390, IHE65_00430, IHE65_04100.
  Methylmalonate => (R)-Methylmalonyl-CoA. Methylmalonate + CoA + ATP <=> (R)-Methylmalonyl-CoA + AMP + Diphosphate (R03383, EC 6.2.1.-). Catalysed by malonyl-CoA/methylmalonyl-CoA synthetase: IHE65_31085.
  3-Methylcrotonyl-CoA <=> 3-Hydroxyisovaleryl-CoA. 3-Hydroxyisovaleryl-CoA <=> 3-Methylcrotonyl-CoA + H2O (R04137, EC 4.2.1.17). Catalysed by enoyl-CoA hydratase: IHE65_13070; 3-hydroxyacyl-CoA dehydrogenase / enoyl-CoA hydratase / 3-hydroxybutyryl-CoA epimerase: IHE65_05865.
  Acetoacetate <=> Acetoacetyl-CoA. Succinyl-CoA + Acetoacetate <=> Succinate + Acetoacetyl-CoA (R00410, EC 2.8.3.5). Catalysed by 3-oxoacid CoA-transferase subunit A: IHE65_42435, IHE65_00400, IHE65_01785, IHE65_06000; 3-oxoacid CoA-transferase subunit B: IHE65_42440, IHE65_00405, IHE65_01790, IHE65_06005.
  Acetoacetate => Acetoacetyl-CoA. ATP + Acetoacetate + CoA <=> AMP + Diphosphate + Acetoacetyl-CoA (R01357, EC 6.2.1.16). Catalysed by acetoacetyl-CoA synthetase: IHE65_37575.
  L-Valine <=> 3-Methyl-2-oxobutanoic acid. L-Valine + 2-Oxoglutarate <=> 3-Methyl-2-oxobutanoic acid + L-Glutamate (R01214, EC 2.6.1.42). Catalysed by branched-chain amino acid aminotransferase: IHE65_36780, IHE65_12600.
  L-Valine <=> 3-Methyl-2-oxobutanoic acid. L-Valine + H2O + NAD+ <=> 3-Methyl-2-oxobutanoic acid + Ammonia + NADH + H+ (R01434, EC 1.4.1.23). Catalysed by valine dehydrogenase (NAD+): IHE65_23520.
  2-Methyl-3-oxopropanoate => Propanoyl-CoA. 2-Methyl-3-oxopropanoate + CoA + NAD+ <=> Propanoyl-CoA + CO2 + NADH + H+ (R00922, EC 1.2.1.27). Catalysed by malonate-semialdehyde dehydrogenase (acetylating) / methylmalonate-semialdehyde dehydrogenase: mmsA (IHE65_28955).
  L-Isoleucine <=> (S)-3-Methyl-2-oxopentanoic acid. L-Isoleucine + 2-Oxoglutarate <=> (S)-3-Methyl-2-oxopentanoic acid + L-Glutamate (R02199, EC 2.6.1.42). Catalysed by branched-chain amino acid aminotransferase: IHE65_36780, IHE65_12600.
  L-3-Aminoisobutanoate <=> (S)-Methylmalonate semialdehyde. L-3-Aminoisobutanoate + 2-Oxoglutarate <=> (S)-Methylmalonate semialdehyde + L-Glutamate (R04188, EC 2.6.1.22). Catalysed by 4-aminobutyrate aminotransferase / (S)-3-amino-2-methylpropionate transaminase / 5-aminovalerate transaminase: gabT (IHE65_11910).

The pathway described above: Valine, leucine and isoleucine degradation - Streptomyces caniscabiei
KEGG pathway scae00280
Class: Metabolism > Amino acid metabolism

Modules complete in this genome:
  Propanoyl-CoA metabolism, propanoyl-CoA => succinyl-CoA (M00741)
